Organism: Alkalicella caledoniensis. Proteins placed by automatic annotation (unreviewed entries).

Sub-pathway: phosphatidylethanolamine from CDP-diacylglycerol
Step 2 of 2: phosphatidylserine decarboxylase (EC 4.1.1.65). Genes: psd (HYG86_13105, A0A7G9WAD4)
  a 1,2-diacyl-sn-glycero-3-phospho-L-serine + H(+) = a 1,2-diacyl-sn-glycero-3-phosphoethanolamine + CO2 [RHEA:20828]

Pathway: phosphatidylethanolamine biosynthesis (phospholipid metabolism) in Alkalicella caledoniensis.
